L-glutamate biosynthesis IV

Organism: Solanum melongena
Source: EggplantCyc enzyme list, placed on PMN pathways by enzyme name (computationally predicted pathway/genome database)

Identifier: GLUGLNSYN-PWY
Synonyms: L-glutamate biosynthesis from L-glutamine
Pathway class: L-glutamate Biosynthesis
Part of: ammonia assimilation cycle I
Linked pathways: L-glutamine -> L-glutamine biosynthesis I
Evidence in the reference record: author statement, computational

Summary (from the reference record of this pathway):
Glutamate synthase (glutamine-oxoglutarate aminotransferase, GOGAT) is an important enzyme involved in ammonia (nitrogen) assimilation. Arabidopsis, like many other plants, has both NADH-dependent and Ferredoxin-dependent GOGAT (Fd-GOGAT). The ferredoxin-dependent GOGAT is the predominant form found in Arabidopsis (glutamate biosynthesis V).

Reaction steps:
1. L-glutamine + 2-oxoglutarate + NADH + H+ => 2 L-glutamate + NAD+ (EC 1.4.1.14; GLUTAMATE-SYNTHASE-NADH-RXN)
   enzyme: glutamate synthase, encoded by SME2.5_00059.1_G00016.1

Genes (1): SME2.5_00059.1_G00016.1
